Organism: Perca fluviatilis. Proteins placed by automatic annotation (unreviewed entries).

Sub-pathway: L-serine from 3-phospho-D-glycerate
Step 1 of 3: phosphoglycerate dehydrogenase (EC 1.1.1.95). Genes: PFLUV_G00144800 (A0A6A5EJN7)
  (2R)-3-phosphoglycerate + NAD(+) = 3-phosphooxypyruvate + NADH + H(+) [RHEA:12641]
Step 2 of 3: phosphoserine transaminase (EC 2.6.1.52). Genes: PFLUV_G00073390 (A0A6A5FEP4)
  O-phospho-L-serine + 2-oxoglutarate = 3-phosphooxypyruvate + L-glutamate [RHEA:14329]
  4-(phosphooxy)-L-threonine + 2-oxoglutarate = (R)-3-hydroxy-2-oxo-4-phosphooxybutanoate + L-glutamate [RHEA:16573]
Step 3 of 3: phosphoserine phosphatase (EC 3.1.3.3). Genes: PFLUV_G00021970 (A0A6A5EXU7)
  O-phospho-D-serine + H2O = D-serine + phosphate [RHEA:24873]
  O-phospho-L-serine + H2O = L-serine + phosphate [RHEA:21208]

Pathway: L-serine biosynthesis (amino-acid biosynthesis) in Perca fluviatilis.
